A KEGG organism pathway
Organism: Rickettsia conorii (Prokaryotes > Bacteria > Alphaproteobacteria > Rickettsia)
Genes are placed on KEGG's reference pathway by orthology. The organism may not use every step.

Interactions and regulation (reference wiring, genes placed by orthology):
- Potassium cation is linked to envZ (relation type not given).
- envZ activates ompR by phosphorylation.
- Nitrogen is linked to ntrY (relation type not given).
- ntrY activates ntrX by phosphorylation.
- barA activates RC0321 [pleD] by phosphorylation.
- RC0321 [pleD] is linked to 3',5'-Cyclic diGMP (relation type not given).

Genes:
- envZ (RC0592): osmolarity sensor protein envZ [K07638; EC 2.7.13.3]
- ompR (RC0593): petR protein [K07659]
- htrA (RC0166): periplasmic serine protease [K04771; EC 3.4.21.107]
- coxW (RC0343): cytochrome c oxidase assembly protein [K02259; EC 1.17.99.9]
- dnaA (RC0916): chromosomal replication initiator protein DnaA [K02313]
- RC0638: late-developmental spore coat protein-like protein [K27078]
- RC0646: unknown [K27078]
- RC0671: unknown [K01915; EC 6.3.1.2]
- ntrY (RC0948): nitrogen regulation protein ntrY [K13598; EC 2.7.13.3]
- ntrX (RC0849): nitrogen assimilation regulatory protein ntrX [K13599]
- RC1134: acetyl-CoA acetyltransferase-like protein [K00626; EC 2.3.1.9]
- RC1135: acetyl-CoA acetyltransferase-like protein [K00626; EC 2.3.1.9]
- barA (RC0311): histidine kinase sensor protein [K07716; EC 2.7.13.3]
- RC0321: regulatory components of sensory transduction system [K02488; EC 2.7.7.65]
- petA (RC0358): cytochrome b6-f complex iron-sulfur subunit [K00411; EC 7.1.1.8]
- petB (RC0359): cytochrome b [K00412]
- fbcH (RC0360): cytochrome c1, heme protein precursor [K00413]
- cycM (RC0337): cytochrome c [K08738]
- cydA (RC0288): cytochrome d ubiquinol oxidase subunit I [K00425; EC 7.1.1.7]
- cydB (RC0289): cytochrome d ubiquinol oxidase subunit II [K00426; EC 7.1.1.7]
- tolC (RC0306): outer membrane protein tolC precursor [K12340]
- rffE (RC0458): putative UDP-N-acetylglucosamine 2-epimerase [K01791; EC 5.1.3.14]

This pathway is Two-component system - Rickettsia conorii.
KEGG pathway rco02020
Class: Environmental Information Processing > Signal transduction
